Cell cycle organisation > cell cycle control > cyclin-dependent regulation > cyclin-dependent protein kinase complex > catalytic component CDKB
Cenchrus purpureus, MapMan bin assignment (PLAZA 5.0)

Identifier: 13.1.1.2.2
Parent bin: Cell cycle organisation > cell cycle control > cyclin-dependent regulation > cyclin-dependent protein kinase complex

Genes assigned to this bin (7):
- GWHGAORA043087
- GWHGAORA037163
- GWHGAORA011969
- GWHGAORA036919
- GWHGAORA010783
- GWHGAORA010755
- GWHGAORA005651
